Organism: Arabidopsis thaliana
Source: MapMan bin assignment (MapMan store resource 532)

Genes assigned to this bin (3):
- AKINBETA1 (5'-AMP-activated protein kinase beta-2 subunit protein)
- AT2G28060 (5'-AMP-activated protein kinase beta-2 subunit protein)
- AT4G16360 (SNF1-related protein kinase regulatory subunit beta-2)

MapMan bin: Protein modification > phosphorylation > CAMK protein kinase superfamily > SNF1-related SnRK1 kinase complex > regulatory subunit beta
Identifier: 18.4.5.1.2
Parent bin: Protein modification > phosphorylation > CAMK protein kinase superfamily > SNF1-related SnRK1 kinase complex
